Vradi0158s00330 targets
Vigna radiata, PlantRegMap

Method: promoter scan with the factor's binding motif, no further support

Genes with the motif in their promoter (221):
Vradi0007s00190, Vradi0007s01610, Vradi0007s01630, Vradi0007s02130, Vradi0023s00930, Vradi0023s00980, Vradi0043s00450, Vradi0043s00660, Vradi0048s00400, Vradi0070s00340, Vradi0073s00110, Vradi0083s00760, Vradi0083s00830, Vradi0091s00040, Vradi0091s00220, Vradi0137s00260, Vradi0153s00440, Vradi0153s00560, Vradi0154s00420, Vradi0161s00280, Vradi0165s00140, Vradi0174s00010, Vradi0176s00050, Vradi0194s00150, Vradi01g00420,
Vradi01g02200, Vradi01g02350, Vradi01g02910, Vradi01g02940, Vradi01g04050, Vradi01g05780, Vradi01g06240, Vradi01g07110, Vradi01g08330, Vradi01g09010, Vradi01g09220, Vradi01g09480, Vradi01g10740, Vradi01g10910, Vradi01g11070, Vradi01g11770, Vradi01g12680, Vradi01g13660, Vradi0201s00130, Vradi0215s00400, Vradi0252s00130, Vradi0265s00040, Vradi0268s00130, Vradi0271s00060, Vradi02g00370,
Vradi02g00480, Vradi02g01330, Vradi02g03440, Vradi02g04080, Vradi02g04270, Vradi02g04380, Vradi02g05130, Vradi02g07660, Vradi02g07810, Vradi02g08600, Vradi02g08870, Vradi02g09180, Vradi02g09620, Vradi02g10830, Vradi02g10960, Vradi02g11160, Vradi02g13500, Vradi0301s00070, Vradi0303s00130, Vradi0305s00040, Vradi0315s00110, Vradi0340s00010, Vradi0347s00090, Vradi0372s00010, Vradi0394s00010,
Vradi03g00840, Vradi03g01580, Vradi03g02780, Vradi03g02830, Vradi03g02920, Vradi03g06370, Vradi03g07370, Vradi03g07750, Vradi03g08860, Vradi03g10030, Vradi0401s00070, Vradi0431s00030, Vradi0470s00010, Vradi0475s00060, Vradi04g02250, Vradi04g02930, Vradi04g05450, Vradi04g07860, Vradi04g09420, Vradi04g11510, Vradi05g01510, Vradi05g02150, Vradi05g02580, Vradi05g03010, Vradi05g04590,
Vradi05g04640, Vradi05g05760, Vradi05g07070, Vradi05g07960, Vradi05g08890, Vradi05g09330, Vradi05g09420, Vradi05g10760, Vradi05g12190, Vradi05g12490, Vradi05g13970, Vradi05g14340, Vradi05g15550, Vradi05g15730, Vradi05g17180, Vradi05g17490, Vradi05g17610, Vradi05g19200, Vradi05g20160, Vradi0660s00010, Vradi06g00370, Vradi06g00670, Vradi06g04290, Vradi06g04620, Vradi06g04630,
Vradi06g05240, Vradi06g07280, Vradi06g07430, Vradi06g07970, Vradi06g08110, Vradi06g08260, Vradi06g11120, Vradi06g11180, Vradi06g12470, Vradi06g13250, Vradi06g16460, Vradi07g00440, Vradi07g01050, Vradi07g01090, Vradi07g02420, Vradi07g03770, Vradi07g05050, Vradi07g05350, Vradi07g05860, Vradi07g07020, Vradi07g07310, Vradi07g07600, Vradi07g08860, Vradi07g09140, Vradi07g09300,
Vradi07g10120, Vradi07g12240, Vradi07g14810, Vradi07g16550, Vradi07g16680, Vradi07g18220, Vradi07g18750, Vradi07g18950, Vradi07g18970, Vradi07g21080, Vradi07g21160, Vradi07g21210, Vradi07g21330, Vradi07g21440, Vradi07g22650, Vradi07g22920, Vradi07g23030, Vradi07g24120, Vradi07g24810, Vradi07g26400, Vradi07g28020, Vradi07g28840, Vradi07g30290, Vradi07g30580, Vradi07g30680,
Vradi08g00190, Vradi08g00870, Vradi08g02040, Vradi08g03000, Vradi08g05040, Vradi08g05960, Vradi08g08660, Vradi08g09020, Vradi08g09210, Vradi08g09890, Vradi08g11200, Vradi08g13020, Vradi08g13960, Vradi08g16280, Vradi08g17740, Vradi08g19580, Vradi08g19700, Vradi08g21220, Vradi08g22380, Vradi08g22750, Vradi09g03340, Vradi09g03860, Vradi09g04850, Vradi09g05820, Vradi09g05970,
Vradi09g07730, Vradi09g09730, Vradi09g09740, Vradi10g05840, Vradi10g06960, Vradi10g07110, Vradi10g07840, Vradi10g08160, Vradi11g02150, Vradi11g02550, Vradi11g04310, Vradi11g04740, Vradi11g06110, Vradi11g07480, Vradi11g09850, Vradi11g10810, Vradi11g11520, Vradi11g11570, Vradi11g12210, Vradi11g12510, Vradi11g13210
